A KEGG organism pathway
Organism: Cobetia marina (Prokaryotes > Bacteria > other Gammaproteobacteria > Cobetia)
Projected from a reference pathway through KEGG orthologs, so not all of it need apply to this organism.

## Reaction sequence 1
Step 1: Oxaloacetate + Propanoyl-CoA <=> 2-Methylcitrate. 2-Methylcitrate + CoA <=> Propanoyl-CoA + Oxaloacetate + H2O (R00931, EC 2.3.3.5). Catalysed by 2-methylcitrate synthase: BFX80_14300.
Step 2: 2-Methylcitrate => 2-Methyl-trans-aconitate. 2-Methylcitrate <=> 2-Methyl-trans-aconitate + H2O (R11263, EC 4.2.1.117). Catalysed by 2-methylcitrate dehydratase (2-methyl-trans-aconitate forming): BFX80_14295.
Step 3: 2-Methyl-trans-aconitate <=> (Z)-But-2-ene-1,2,3-tricarboxylate (R11264, EC 5.3.3.-). Catalysed by 2-methylaconitate isomerase: BFX80_14290.
- Alternative to steps 2-3: 2-Methylcitrate => (Z)-But-2-ene-1,2,3-tricarboxylate. 2-Methylcitrate <=> (Z)-But-2-ene-1,2,3-tricarboxylate + H2O (R04424, EC 4.2.1.79). Catalysed by 2-methylcitrate dehydratase: BFX80_14285.
Step 4: (Z)-But-2-ene-1,2,3-tricarboxylate <=> (2S,3R)-3-Hydroxybutane-1,2,3-tricarboxylate. (2S,3R)-3-Hydroxybutane-1,2,3-tricarboxylate <=> (Z)-But-2-ene-1,2,3-tricarboxylate + H2O (R04425, EC 4.2.1.99). Catalysed by aconitate hydratase 2 / 2-methylisocitrate dehydratase: BFX80_04820.
Step 5: (2S,3R)-3-Hydroxybutane-1,2,3-tricarboxylate <=> Succinate. (2S,3R)-3-Hydroxybutane-1,2,3-tricarboxylate <=> Pyruvate + Succinate (R00409, EC 4.1.3.30). Catalysed by methylisocitrate lyase: BFX80_14305.
Step 6: Succinate => Fumarate. Quinone + Succinate <=> Hydroquinone + Fumarate (R02164, EC 1.3.5.1). Catalysed by succinate dehydrogenase flavoprotein subunit: BFX80_14590; succinate dehydrogenase iron-sulfur subunit: BFX80_14585; succinate dehydrogenase cytochrome b subunit: BFX80_14600; succinate dehydrogenase membrane anchor subunit: BFX80_14595.
Step 7: Fumarate => (S)-Malate. (S)-Malate <=> Fumarate + H2O (R01082, EC 4.2.1.2). Catalysed by fumarate hydratase, class I: BFX80_08035; fumarate hydratase, class II: aspA (BFX80_05210).
Step 8: (S)-Malate => Oxaloacetate. (S)-Malate + Quinone <=> Oxaloacetate + Hydroquinone (R00361, EC 1.1.5.4). Catalysed by malate dehydrogenase (quinone): BFX80_03910.

## Reaction sequence 2 (genes listed for only part of it)
Step 1: S,S-Dimethyl-beta-propiothetin => Dimethyl sulfide + 3-Hydroxypropanoate. Reaction R13452. No gene is listed for this step.
Step 2: 3-Hydroxypropanoate => 3-Oxopropanoate. Reaction R13457. No gene is listed for this step.
Step 3: 3-Oxopropanoate => Acetyl-CoA. 3-Oxopropanoate + CoA + NAD+ <=> Acetyl-CoA + CO2 + NADH + H+ (R00705, EC 1.2.1.18, 1.2.1.27). Catalysed by malonate-semialdehyde dehydrogenase (acetylating) / methylmalonate-semialdehyde dehydrogenase: BFX80_04755, BFX80_10350, BFX80_10765, BFX80_06760. Alternatively: 3-Oxopropanoate + CoA + NADP+ <=> Acetyl-CoA + CO2 + NADPH + H+ (R00706, EC 1.2.1.18). Catalysed by malonate-semialdehyde dehydrogenase (acetylating) / methylmalonate-semialdehyde dehydrogenase: BFX80_04755, BFX80_10350, BFX80_10765, BFX80_06760.

## Further reactions
- Propenoyl-CoA <=> 3-Hydroxypropionyl-CoA. 3-Hydroxypropionyl-CoA <=> Propenoyl-CoA + H2O (R03045, EC 4.2.1.17). Catalysed by 3-hydroxyacyl-CoA dehydrogenase / enoyl-CoA hydratase / 3-hydroxybutyryl-CoA epimerase / enoyl-CoA isomerase: BFX80_14165.
- Propanoyl-CoA <=> Propionyladenylate. Propionyladenylate + CoA <=> AMP + Propanoyl-CoA (R00926, EC 6.2.1.1, 6.2.1.17). Catalysed by acetyl-CoA synthetase: BFX80_14360, BFX80_02550; propionyl-CoA synthetase: prpE (BFX80_09760).
- Propionyladenylate <=> Propanoate. ATP + Propanoate <=> Diphosphate + Propionyladenylate (R01354, EC 6.2.1.1, 6.2.1.17). Catalysed by acetyl-CoA synthetase: BFX80_14360, BFX80_02550; propionyl-CoA synthetase: prpE.
- Propanoyl phosphate <=> Propanoyl-CoA. Propanoyl-CoA + Orthophosphate <=> Propanoyl phosphate + CoA (R00921, EC 2.3.1.8). Catalysed by phosphate acetyltransferase: BFX80_04540, BFX80_07620.
- Thiamin diphosphate + 2-Oxobutanoate => 2-(alpha-Hydroxypropyl)thiamine diphosphate. 2-Oxobutanoate + Thiamin diphosphate <=> 2-(alpha-Hydroxypropyl)thiamine diphosphate + CO2 (R10996, EC 1.2.4.4). Catalysed by 2-oxoisovalerate dehydrogenase E1 component subunit beta: BFX80_09270.
- 2-(alpha-Hydroxypropyl)thiamine diphosphate + Enzyme N6-(lipoyl)lysine <=> Enzyme N6-(S-propyldihydrolipoyl)lysine + Thiamin diphosphate (R10997, EC 1.2.4.4). Catalysed by 2-oxoisovalerate dehydrogenase E1 component subunit beta: BFX80_09270.
- Enzyme N6-(S-propyldihydrolipoyl)lysine => Enzyme N6-(dihydrolipoyl)lysine + Propanoyl-CoA. Propanoyl-CoA + Enzyme N6-(dihydrolipoyl)lysine <=> CoA + Enzyme N6-(S-propyldihydrolipoyl)lysine (R10998, EC 2.3.1.168). Catalysed by 2-oxoisovalerate dehydrogenase E2 component (dihydrolipoyl transacylase): BFX80_09265.
- Enzyme N6-(dihydrolipoyl)lysine => Enzyme N6-(lipoyl)lysine. Enzyme N6-(dihydrolipoyl)lysine + NAD+ <=> Enzyme N6-(lipoyl)lysine + NADH + H+ (R07618, EC 1.8.1.4). Catalysed by dihydrolipoyl dehydrogenase: BFX80_14570, BFX80_11455.
- Propanoate <=> Propanoyl phosphate. ATP + Propanoate <=> ADP + Propanoyl phosphate (R01353, EC 2.7.2.1). Catalysed by acetate kinase: BFX80_07615.
- Propenoyl-CoA => Propanoyl-CoA. Propanoyl-CoA + NADP+ <=> Propenoyl-CoA + NADPH + H+ (R00919, EC 1.3.1.-). Catalysed by acrylyl-CoA reductase (NADPH): BFX80_02100.
- 3-Oxopropanoate <=> beta-Alanine. L-Alanine + 3-Oxopropanoate <=> Pyruvate + beta-Alanine (R00907, EC 2.6.1.18). Catalysed by beta-alanine--pyruvate transaminase: BFX80_10345.
- beta-Alanine <=> 3-Oxopropanoate. beta-Alanine + 2-Oxoglutarate <=> 3-Oxopropanoate + L-Glutamate (R00908, EC 2.6.1.19). Catalysed by 4-aminobutyrate aminotransferase / (S)-3-amino-2-methylpropionate transaminase / 5-aminovalerate transaminase: BFX80_08380.
- Acetyl-CoA => Malonyl-CoA. ATP + Acetyl-CoA + HCO3- <=> ADP + Orthophosphate + Malonyl-CoA (R00742, EC 6.4.1.2). Catalysed by acetyl-CoA carboxylase, biotin carboxylase subunit: BFX80_13105; acetyl-CoA carboxylase carboxyl transferase subunit alpha: BFX80_01695; acetyl-CoA carboxylase carboxyl transferase subunit beta: BFX80_12065; acetyl-CoA carboxylase biotin carboxyl carrier protein: BFX80_13100.
- Malonyl-CoA => Acetyl-CoA. Malonyl-CoA <=> Acetyl-CoA + CO2 (R00233, EC 4.1.1.9). Catalysed by malonyl-CoA decarboxylase: BFX80_08335.
- (S)-Methylmalonate semialdehyde => Propanoyl-CoA. (S)-Methylmalonate semialdehyde + CoA + NAD+ <=> Propanoyl-CoA + CO2 + NADH + H+ (R00935, EC 1.2.1.27). Catalysed by malonate-semialdehyde dehydrogenase (acetylating) / methylmalonate-semialdehyde dehydrogenase: BFX80_04755, BFX80_10350, BFX80_10765, BFX80_06760.
- Succinate <=> Succinyl-CoA. ATP + Succinate + CoA <=> ADP + Orthophosphate + Succinyl-CoA (R00405, EC 6.2.1.5). Catalysed by succinyl-CoA synthetase alpha subunit: BFX80_14560; succinyl-CoA synthetase beta subunit: BFX80_14565.
- Glycerone phosphate => Methylglyoxal. Glycerone phosphate <=> Methylglyoxal + Orthophosphate (R01016, EC 4.2.3.3). Catalysed by methylglyoxal synthase: BFX80_12935.
- Methylglyoxal => Hydroxyacetone. Methylglyoxal + NADPH + H+ <=> Hydroxyacetone + NADP+ (R02528, EC 1.1.1.-). Catalysed by NADP-dependent alcohol dehydrogenase: BFX80_04935.

The pathway described above: Propanoate metabolism - Cobetia marina
KEGG pathway cmai00640
Class: Metabolism > Carbohydrate metabolism

## Modules complete in this genome
- Dimethylsulfoniopropionate (DMSP) degradation, cleavage pathway, DMSP => acetyl-CoA (M00991)
- Methylcitrate cycle (M00982)
